A KEGG organism pathway
Organism: Pseudorhodoplanes sinuspersici (Prokaryotes > Bacteria > Alphaproteobacteria > Pseudorhodoplanes)
Genes are placed on KEGG's reference pathway by orthology. The organism may not use every step.

Genes
  CAK95_21780: hypothetical protein [K01115; EC 3.1.4.4]
  CAK95_16125: hypothetical protein [K19367]

This pathway is Endocytosis - Pseudorhodoplanes sinuspersici.
KEGG pathway psin04144
Class: Cellular Processes > Transport and catabolism
